AGORA2 Sediminibacterium salmoneum NBRC 103935: Thiamine metabolism
Organism: Sediminibacterium salmoneum NBRC 103935
3 reactions and 8 genes.

reaction | equation | compartment | EC | gene rule | PMID
thiazole phosphate synthesis | ATP + L-cysteine + 1-deoxy-D-xylulose 5-phosphate + L-tyrosine → 4-Hydroxy-benzyl alcohol + 4-Methyl-5-(2-phosphoethyl)-thiazole + L-alanine + AMP + CO2 + H2O + H+ + Diphosphate | cytosol | - | unknown genes and (P767_RS0100670 or P767_RS0101765) and unknown gene and (P767_RS0103520 or P767_RS0112420 or P767_RS0114665 or P767_RS0102460 or P767_RS0104940) and unknown gene | -
thiamine kinase | ATP + Thiamin → ADP + H+ + Thiamin monophosphate | cytosol | 2.7.1.89 | - | -
thiamine-phosphate kinase | ATP + Thiamin monophosphate → ADP + Thiamine diphosphate | cytosol | 2.7.4.16 | P767_RS0110810 | -

Genes: P767_RS0100670, P767_RS0101765, P767_RS0103520, P767_RS0112420, P767_RS0114665, P767_RS0102460, P767_RS0104940, P767_RS0110810